One subsystem of EMBL GEMs Xanthomonas sacchari R1, a genome-scale metabolic model of Xanthomonas sacchari R1: 21 reactions and 21 genes.
The model file names no subsystems; reactions are grouped by the subsystem or pathway that their identifiers have in BiGG, VMH, KEGG or MetaCyc, so a group may be only a fragment of its pathway.

1. 4-Coumarate:Coa Ligase (AMP-Forming), EC 6.2.1.12
   ATP + CoA + Trans 4 Hydroxycinnamate => AMP + Diphosphate + P coumaroyl CoA C30H38N7O18P3S1  (cytosol)
   Genes: WP_043094139.1

2. Enoyl CoA hydratasealdolase
   H2O + P coumaroyl CoA C30H38N7O18P3S1 => Acetyl-CoA + 4-Hydroxybenzaldehyde  (cytosol)
   Genes: WP_017908079.1

3. 4 hydroxybenzoate NADPHoxygen oxidoreductase  3 hydroxylating, EC 1.14.13.33
   4-Hydroxybenzoate + H+ + NADPH + O2 => H2O + NADP+ + 3,4-Dihydroxybenzoate  (cytosol)
   Genes: WP_043094150.1

4. Protocatechuate 3 4 dioxygenase, EC 1.13.11.3
   O2 + 3,4-Dihydroxybenzoate => 2 H+ + Cis,cis-Butadiene-1,2,4-tricarboxylate  (cytosol)
   Genes: pcaH [WP_010343716_1] and WP_043094164.1

5. MUCCY kt, EC 5.5.1.2
   H+ + Cis,cis-Butadiene-1,2,4-tricarboxylate => 4-Carboxymuconolactone  (cytosol)
   Genes: WP_017911721.1

6. 4CMLCL kt, EC 4.1.1.44
   H+ + 4-Carboxymuconolactone => CO2 + 5-Oxo-4,5-dihydrofuran-2-acetate  (cytosol)
   Genes: WP_043094167.1

7. Mucolactone isomerase, EC 5.3.3.4
   Mucolactone <=> 5-Oxo-4,5-dihydrofuran-2-acetate  (cytosol)
   Genes: WP_082028783.1

8. 3-oxoadipate enol-lactone hydrolase, EC 3.1.1.24
   H2O + 5-Oxo-4,5-dihydrofuran-2-acetate => H+ + 3-Oxoadipate  (cytosol)
   Genes: WP_043094165.1

9. 3-oxoadipate CoA-transferase, EC 2.8.3.6
   Succinyl-CoA + 3-Oxoadipate => 3-Oxoadipyl-CoA + Succinate  (cytosol)
   Genes: WP_043094159.1 and WP_082028917.1

10. Benzoate 1,2-dioxygenase, EC 1.14.12.10
   H+ + NADH + O2 + Benzoate => NAD+ + Cis-1,2-Dihydroxycyclohexa-3,5-diene-1-carboxylate  (cytosol)
   Genes: (WP_017908779.1 and WP_043093402.1) or (WP_017908779.1 and WP_043093402.1 and WP_043093403.1)

11. 1,2-dihydrodihydroxybenzoate dehydrogenase, EC 1.3.1.25
   NAD+ + Cis-1,2-Dihydroxycyclohexa-3,5-diene-1-carboxylate => CO2 + NADH + Catechol  (cytosol)
   Genes: WP_017908781.1

12. Catechol 1,2-dioxygenase;, EC 1.13.11.1
   O2 + Catechol => 2 H+ + Cis,cis-Muconate  (cytosol)
   Genes: WP_043093404.1

13. Muconate cycloisomerase, EC 5.5.1.1
   H+ + Cis,cis-Muconate <=> Mucolactone  (cytosol)
   Genes: WP_043093405.1 or WP_043094403.1

14. Feruloyl coenzyme A synthetase  AMP forming, EC 6.2.1.12
   ATP + CoA + 3,4-Dihydroxy-trans-cinnamate => AMP + Diphosphate + Caffeoyl-CoA  (cytosol)
   Genes: WP_043094139.1

15. Enoyl CoA hydratasealdolase
   H2O + Caffeoyl-CoA => Acetyl-CoA + 3,4-dihydroxybenzaldehyde  (cytosol)
   Genes: WP_017908079.1

16. VNDH 3
   H2O + NAD+ + 3,4-dihydroxybenzaldehyde => 2 H+ + NADH + 3,4-Dihydroxybenzoate  (cytosol)

17. Coniferyl alcohol dehydrogenase
   NAD+ + Coniferol => H+ + NADH + Coniferyl aldehyde  (cytosol)

18. Coniferyl aldehyde dehydrogenase, EC 1.2.1.68
   H2O + NAD+ + Coniferyl aldehyde => 2 H+ + NADH + Ferulate  (cytosol)
   Genes: WP_043093835.1

19. Feruloyl coenzyme A synthetase  AMP forming, EC 6.2.1.34
   ATP + CoA + Ferulate => AMP + Diphosphate + Feruloyl-CoA  (cytosol)
   Genes: WP_043094139.1

20. Enoyl coa hydratasealdolase, EC 4.1.2.41
   H2O + Feruloyl-CoA => Acetyl-CoA + Vanillin  (cytosol)
   Genes: WP_017908079.1

21. Vanillateoxygen oxidoreductase  demethylating, EC 1.14.13.82
   H+ + NADH + O2 + Vanillate => Formaldehyde + H2O + NAD+ + 3,4-Dihydroxybenzoate  (cytosol)
   Genes: WP_043094153.1 and WP_043094157.1

Genes: WP_043094159.1, WP_082028917.1, WP_043094139.1, WP_043094167.1, WP_043094150.1, WP_017908779.1, WP_043093402.1, WP_043093403.1, WP_017908781.1, WP_017908079.1, WP_043093404.1, WP_043093835.1, WP_043093405.1, WP_043094403.1, WP_017911721.1, WP_082028783.1, WP_043094165.1, pcaH, WP_043094164.1, WP_043094153.1, WP_043094157.1

Subsystem: Aromatic Compounds Degradation, B Ketoadipate pathway